Organism: Populus trichocarpa
Source: PlantGSEA

Genes (4):
Potri.004G048600, Potri.004G123600, Potri.009G041800, Potri.010G160200

Set: KEGG_STARCH_PHOSPHORYLASE
starch phosphorylase
